Beta-alanine metabolism in Cyprinus carpio
Subsystem of 7962 (GEMsforTrophicLevels), a genome-scale metabolic model of Cyprinus carpio. It holds 15 reactions and 28 genes.

1. HMR_4078, EC 1.5.3.17
   H2O + O2 + spermine -> 3-amino-propanal + H2O2 + spermidine  (cytosol)
   Genes: ENSCCRG00000027211 or ENSCCRG00000044542

2. Aldehyde Dehydrogenase (NAD+), EC 1.2.1.3
   3-amino-propanal + H2O + NADP+ -> beta-alanine + 2 H+ + NADPH  (cytosol)
   Genes: aldh3a2a or ENSCCRG00000010028 or ENSCCRG00000010924 or ENSCCRG00000031196 or ENSCCRG00000032369 or ENSCCRG00000032393 or ENSCCRG00000051262

3. HMR_7993, EC 1.2.1.3
   3-amino-propanal + H2O + NAD+ -> beta-alanine + 2 H+ + NADH  (cytosol)
   Genes: aldh3a2a or ENSCCRG00000010028 or ENSCCRG00000010924 or ENSCCRG00000031196 or ENSCCRG00000032369 or ENSCCRG00000032393 or ENSCCRG00000051262

4. HMR_7991
   H2O + O2 + spermidine -> 1,3-diaminopropane + 4-aminobutanal + H2O2  (cytosol)

5. HMR_7992, EC 1.4.3.6, 1.4.3.21, 1.4.3.22
   1,3-diaminopropane + H2O + O2 -> 3-amino-propanal + H+ + H2O2 + NH3  (cytosol)
   Genes: ENSCCRG00000013198 or ENSCCRG00000022807 or ENSCCRG00000032096 or ENSCCRG00000041310

6. 1, 3-Diaminopropane:Oxygen Oxidoreductase (Deaminating), EC 1.4.3.6
   1,3-diaminopropane + H2O + O2 -> 3-amino-propanal + H2O2 + NH4+  (cytosol)
   Genes: ENSCCRG00000013198 or ENSCCRG00000022807 or ENSCCRG00000032096 or ENSCCRG00000041310
   Evidence: PMID 15035803, 8920635, 9653080

7. HMR_4689
   4-aminobutanal + H2O + NAD+ -> 4-aminobutyrate + 2 H+ + NADH  (cytosol)
   Genes: ENSCCRG00000010924 or ENSCCRG00000031196

8. HMR_4174, EC 4.1.1.11, 4.1.1.15
   aspartate + H+ -> beta-alanine + CO2  (cytosol)
   Genes: ENSCCRG00000004640 or ENSCCRG00000018183 or ENSCCRG00000020162
   Evidence: PMID 10411630, 12887686, 1516767, 2878977, 6387051, 6707648

9. HMR_4330, EC 2.6.1.55, 2.6.1.19
   3-oxopropanoate + glutamate <-> AKG + beta-alanine  (mitochondria)
   Genes: ENSCCRG00000005052 or ENSCCRG00000018395
   Evidence: PMID 10447691, 23842, 3113494, 3132542, 4154214, 4719123, 7851425

10. HMR_4347, EC 3.5.1.6
   3-ureidopropionate + H+ + H2O -> beta-alanine + CO2 + NH3  (cytosol)
   Genes: ENSCCRG00000006651 or ENSCCRG00000007918
   Evidence: PMID 10542323, 15638804, 3678231

11. HMR_4427, EC 3.4.13.3, 3.4.13.20
   carnosine + H2O -> beta-alanine + histidine  (cytosol)
   Genes: ENSCCRG00000020392 or ENSCCRG00000021131
   Evidence: PMID 2334521, 4026801

12. HMR_4688, EC 1.2.1.3, 1.2.1.19
   4-aminobutanal + H2O + NAD+ -> 4-aminobutyrate + 2 H+ + NADH  (mitochondria)
   Genes: aldh3a2a or ENSCCRG00000010028 or ENSCCRG00000010924 or ENSCCRG00000031196 or ENSCCRG00000032369 or ENSCCRG00000032393 or ENSCCRG00000051262
   Evidence: PMID 2925663, 8155713, 8269919, 8786138, 9417993

13. HMR_4735, EC 4.2.1.17
   acrylyl-CoA + H2O <-> 3-hydroxypropionyl-CoA  (mitochondria)
   Genes: ENSCCRG00000010839 or ENSCCRG00000018116
   Evidence: PMID 10671535

14. 3-Hydroxyisobutyryl-Coenzyme A Hydrolase, EC 3.1.2.4
   H2O + 3-hydroxypropionyl-CoA -> CoA + H+ + hydracrylate  (cytosol)
   Genes: ENSCCRG00000028535 or ENSCCRG00000028544
   Evidence: PMID 8824301

15. Beta-Aminopropion Aldehyde:NAD+ Oxidoreductase, Mitochondrial, EC 1.5.1.12
   H2O + NAD+ + 3-amino-propanal -> beta-alanine + 2 H+ + NADH  (mitochondria)
   Genes: aldh3a2a or ENSCCRG00000013444 or ENSCCRG00000018953 or ENSCCRG00000032369 or ENSCCRG00000032393 or ENSCCRG00000051262

Genes: ENSCCRG00000027211, ENSCCRG00000044542, aldh3a2a, ENSCCRG00000010028, ENSCCRG00000010924, ENSCCRG00000031196, ENSCCRG00000032369, ENSCCRG00000032393, ENSCCRG00000051262, ENSCCRG00000004640, ENSCCRG00000018183, ENSCCRG00000020162, ENSCCRG00000005052, ENSCCRG00000018395, ENSCCRG00000006651, ENSCCRG00000007918, ENSCCRG00000020392, ENSCCRG00000021131, ENSCCRG00000010839, ENSCCRG00000018116, ENSCCRG00000013198, ENSCCRG00000022807, ENSCCRG00000032096, ENSCCRG00000041310, ENSCCRG00000028535, ENSCCRG00000028544, ENSCCRG00000013444, ENSCCRG00000018953